Pathway: Fatty acid degradation - Enterobacter cancerogenus
KEGG pathway ecan00071
Organism: Enterobacter cancerogenus (Prokaryotes > Bacteria > Enterobacteria > Enterobacter)
The steps and any description are KEGG's general ones. This genome's genes are matched to them by orthology.
Class: Metabolism > Lipid metabolism

## beta-Oxidation (module M00087, complete in this genome)
Step 1: Palmitoyl-CoA => trans-Hexadec-2-enoyl-CoA. Palmitoyl-CoA + FAD <=> trans-Hexadec-2-enoyl-CoA + FADH2 (R01279, EC 1.3.99.-). Catalysed by acyl-CoA dehydrogenase: fadE (CWI88_17800).
Step 2: trans-Hexadec-2-enoyl-CoA <=> (S)-3-Hydroxyhexadecanoyl-CoA. (S)-3-Hydroxyhexadecanoyl-CoA <=> trans-Hexadec-2-enoyl-CoA + H2O (R04738, EC 4.2.1.17). Catalysed by enoyl-CoA hydratase: CWI88_12205; 3-hydroxyacyl-CoA dehydrogenase / enoyl-CoA hydratase / 3-hydroxybutyryl-CoA epimerase: fadJ (CWI88_06520); 3-hydroxyacyl-CoA dehydrogenase / enoyl-CoA hydratase / 3-hydroxybutyryl-CoA epimerase / enoyl-CoA isomerase: fadB (CWI88_21650).
Step 3: (S)-3-Hydroxyhexadecanoyl-CoA <=> 3-Oxopalmitoyl-CoA. (S)-3-Hydroxyhexadecanoyl-CoA + NAD+ <=> 3-Oxopalmitoyl-CoA + NADH + H+ (R04737, EC 1.1.1.35). Catalysed by 3-hydroxyacyl-CoA dehydrogenase / enoyl-CoA hydratase / 3-hydroxybutyryl-CoA epimerase: fadJ; 3-hydroxyacyl-CoA dehydrogenase / enoyl-CoA hydratase / 3-hydroxybutyryl-CoA epimerase / enoyl-CoA isomerase: fadB.
Step 4: 3-Oxopalmitoyl-CoA <=> Tetradecanoyl-CoA + Acetyl-CoA. Tetradecanoyl-CoA + Acetyl-CoA <=> CoA + 3-Oxopalmitoyl-CoA (R03991, EC 2.3.1.16). Catalysed by acetyl-CoA acyltransferase: fadI (CWI88_06515), fadA (CWI88_21655).
Step 5: Tetradecanoyl-CoA => trans-Tetradec-2-enoyl-CoA. Tetradecanoyl-CoA + FAD <=> trans-Tetradec-2-enoyl-CoA + FADH2 (R03990, EC 1.3.99.-). Catalysed by acyl-CoA dehydrogenase: fadE.
Step 6: trans-Tetradec-2-enoyl-CoA <=> (S)-3-Hydroxytetradecanoyl-CoA. (S)-3-Hydroxytetradecanoyl-CoA <=> trans-Tetradec-2-enoyl-CoA + H2O (R04740, EC 4.2.1.17). Catalysed by enoyl-CoA hydratase: CWI88_12205; 3-hydroxyacyl-CoA dehydrogenase / enoyl-CoA hydratase / 3-hydroxybutyryl-CoA epimerase: fadJ; 3-hydroxyacyl-CoA dehydrogenase / enoyl-CoA hydratase / 3-hydroxybutyryl-CoA epimerase / enoyl-CoA isomerase: fadB.
Step 7: (S)-3-Hydroxytetradecanoyl-CoA <=> 3-Oxotetradecanoyl-CoA. (S)-3-Hydroxytetradecanoyl-CoA + NAD+ <=> 3-Oxotetradecanoyl-CoA + NADH (R04739, EC 1.1.1.35). Catalysed by 3-hydroxyacyl-CoA dehydrogenase / enoyl-CoA hydratase / 3-hydroxybutyryl-CoA epimerase: fadJ; 3-hydroxyacyl-CoA dehydrogenase / enoyl-CoA hydratase / 3-hydroxybutyryl-CoA epimerase / enoyl-CoA isomerase: fadB.
Step 8: 3-Oxotetradecanoyl-CoA <=> Lauroyl-CoA + Acetyl-CoA. Lauroyl-CoA + Acetyl-CoA <=> CoA + 3-Oxotetradecanoyl-CoA (R03858, EC 2.3.1.16). Catalysed by acetyl-CoA acyltransferase: fadI, fadA.
Step 9: Lauroyl-CoA => 2-trans-Dodecenoyl-CoA. Lauroyl-CoA + FAD <=> 2-trans-Dodecenoyl-CoA + FADH2 (R03857, EC 1.3.99.-). Catalysed by acyl-CoA dehydrogenase: fadE.
Step 10: 2-trans-Dodecenoyl-CoA <=> (S)-3-Hydroxydodecanoyl-CoA. (S)-3-Hydroxydodecanoyl-CoA <=> 2-trans-Dodecenoyl-CoA + H2O (R04170, EC 4.2.1.17). Catalysed by enoyl-CoA hydratase: CWI88_12205; 3-hydroxyacyl-CoA dehydrogenase / enoyl-CoA hydratase / 3-hydroxybutyryl-CoA epimerase: fadJ; 3-hydroxyacyl-CoA dehydrogenase / enoyl-CoA hydratase / 3-hydroxybutyryl-CoA epimerase / enoyl-CoA isomerase: fadB.
Step 11: (S)-3-Hydroxydodecanoyl-CoA <=> 3-Oxododecanoyl-CoA. (S)-3-Hydroxydodecanoyl-CoA + NAD+ <=> 3-Oxododecanoyl-CoA + NADH + H+ (R04741, EC 1.1.1.35). Catalysed by 3-hydroxyacyl-CoA dehydrogenase / enoyl-CoA hydratase / 3-hydroxybutyryl-CoA epimerase: fadJ; 3-hydroxyacyl-CoA dehydrogenase / enoyl-CoA hydratase / 3-hydroxybutyryl-CoA epimerase / enoyl-CoA isomerase: fadB.
Step 12: 3-Oxododecanoyl-CoA <=> Decanoyl-CoA + Acetyl-CoA. Decanoyl-CoA + Acetyl-CoA <=> CoA + 3-Oxododecanoyl-CoA (R04742, EC 2.3.1.16). Catalysed by acetyl-CoA acyltransferase: fadI, fadA.
Step 13: Decanoyl-CoA => trans-Dec-2-enoyl-CoA. Decanoyl-CoA + FAD <=> trans-Dec-2-enoyl-CoA + FADH2 (R04754, EC 1.3.99.-). Catalysed by acyl-CoA dehydrogenase: fadE.
Step 14: trans-Dec-2-enoyl-CoA <=> (S)-Hydroxydecanoyl-CoA. (S)-Hydroxydecanoyl-CoA <=> trans-Dec-2-enoyl-CoA + H2O (R04744, EC 4.2.1.17). Catalysed by enoyl-CoA hydratase: CWI88_12205; 3-hydroxyacyl-CoA dehydrogenase / enoyl-CoA hydratase / 3-hydroxybutyryl-CoA epimerase: fadJ; 3-hydroxyacyl-CoA dehydrogenase / enoyl-CoA hydratase / 3-hydroxybutyryl-CoA epimerase / enoyl-CoA isomerase: fadB.
Step 15: (S)-Hydroxydecanoyl-CoA <=> 3-Oxodecanoyl-CoA. Reaction R04743. No gene is listed for this step.
Step 16: 3-Oxodecanoyl-CoA <=> Octanoyl-CoA + Acetyl-CoA. Octanoyl-CoA + Acetyl-CoA <=> CoA + 3-Oxodecanoyl-CoA (R03778, EC 2.3.1.16). Catalysed by acetyl-CoA acyltransferase: fadI, fadA.
Step 17: Octanoyl-CoA => trans-Oct-2-enoyl-CoA. Octanoyl-CoA + FAD <=> trans-Oct-2-enoyl-CoA + FADH2 (R03777, EC 1.3.99.-). Catalysed by acyl-CoA dehydrogenase: fadE.
Step 18: trans-Oct-2-enoyl-CoA <=> (S)-3-Hydroxyoctanoyl-CoA. (S)-3-Hydroxyoctanoyl-CoA <=> trans-Oct-2-enoyl-CoA + H2O (R04746, EC 4.2.1.17). Catalysed by enoyl-CoA hydratase: CWI88_12205; 3-hydroxyacyl-CoA dehydrogenase / enoyl-CoA hydratase / 3-hydroxybutyryl-CoA epimerase: fadJ; 3-hydroxyacyl-CoA dehydrogenase / enoyl-CoA hydratase / 3-hydroxybutyryl-CoA epimerase / enoyl-CoA isomerase: fadB.
Step 19: (S)-3-Hydroxyoctanoyl-CoA <=> 3-Oxooctanoyl-CoA. (S)-3-Hydroxyoctanoyl-CoA + NAD+ <=> 3-Oxooctanoyl-CoA + NADH + H+ (R04745, EC 1.1.1.35). Catalysed by 3-hydroxyacyl-CoA dehydrogenase / enoyl-CoA hydratase / 3-hydroxybutyryl-CoA epimerase: fadJ; 3-hydroxyacyl-CoA dehydrogenase / enoyl-CoA hydratase / 3-hydroxybutyryl-CoA epimerase / enoyl-CoA isomerase: fadB.
Step 20: 3-Oxooctanoyl-CoA <=> Hexanoyl-CoA + Acetyl-CoA. Hexanoyl-CoA + Acetyl-CoA <=> CoA + 3-Oxooctanoyl-CoA (R04747, EC 2.3.1.16). Catalysed by acetyl-CoA acyltransferase: fadI, fadA.
Step 21: Hexanoyl-CoA => trans-Hex-2-enoyl-CoA. Hexanoyl-CoA + FAD <=> trans-Hex-2-enoyl-CoA + FADH2 (R04751, EC 1.3.99.-). Catalysed by acyl-CoA dehydrogenase: fadE.
Step 22: trans-Hex-2-enoyl-CoA <=> (S)-Hydroxyhexanoyl-CoA. (S)-Hydroxyhexanoyl-CoA <=> trans-Hex-2-enoyl-CoA + H2O (R04749, EC 4.2.1.17). Catalysed by enoyl-CoA hydratase: CWI88_12205; 3-hydroxyacyl-CoA dehydrogenase / enoyl-CoA hydratase / 3-hydroxybutyryl-CoA epimerase: fadJ; 3-hydroxyacyl-CoA dehydrogenase / enoyl-CoA hydratase / 3-hydroxybutyryl-CoA epimerase / enoyl-CoA isomerase: fadB.
Step 23: (S)-Hydroxyhexanoyl-CoA <=> 3-Oxohexanoyl-CoA. (S)-Hydroxyhexanoyl-CoA + NAD+ <=> 3-Oxohexanoyl-CoA + NADH + H+ (R04748, EC 1.1.1.35). Catalysed by 3-hydroxyacyl-CoA dehydrogenase / enoyl-CoA hydratase / 3-hydroxybutyryl-CoA epimerase: fadJ; 3-hydroxyacyl-CoA dehydrogenase / enoyl-CoA hydratase / 3-hydroxybutyryl-CoA epimerase / enoyl-CoA isomerase: fadB.
Step 24: 3-Oxohexanoyl-CoA <=> Butanoyl-CoA + Acetyl-CoA. Acetyl-CoA + Butanoyl-CoA <=> CoA + 3-Oxohexanoyl-CoA (R01177, EC 2.3.1.16, 2.3.1.9). Catalysed by acetyl-CoA C-acetyltransferase: CWI88_04210; acetyl-CoA acyltransferase: fadI, fadA.
Step 25: Butanoyl-CoA => Crotonoyl-CoA. Butanoyl-CoA + FAD <=> FADH2 + Crotonoyl-CoA (R01175, EC 1.3.99.-). Catalysed by acyl-CoA dehydrogenase: fadE.
Step 26: Crotonoyl-CoA <=> (S)-3-Hydroxybutanoyl-CoA. (S)-3-Hydroxybutanoyl-CoA <=> Crotonoyl-CoA + H2O (R03026, EC 4.2.1.17). Catalysed by enoyl-CoA hydratase: CWI88_12205; 3-hydroxyacyl-CoA dehydrogenase / enoyl-CoA hydratase / 3-hydroxybutyryl-CoA epimerase: fadJ; 3-hydroxyacyl-CoA dehydrogenase / enoyl-CoA hydratase / 3-hydroxybutyryl-CoA epimerase / enoyl-CoA isomerase: fadB.
Step 27: (S)-3-Hydroxybutanoyl-CoA <=> Acetoacetyl-CoA. (S)-3-Hydroxybutanoyl-CoA + NAD+ <=> Acetoacetyl-CoA + NADH + H+ (R01975, EC 1.1.1.35). Catalysed by 3-hydroxyacyl-CoA dehydrogenase / enoyl-CoA hydratase / 3-hydroxybutyryl-CoA epimerase: fadJ; 3-hydroxyacyl-CoA dehydrogenase / enoyl-CoA hydratase / 3-hydroxybutyryl-CoA epimerase / enoyl-CoA isomerase: fadB.
Step 28: Acetoacetyl-CoA <=> Acetyl-CoA. 2 Acetyl-CoA <=> CoA + Acetoacetyl-CoA (R00238, EC 2.3.1.16, 2.3.1.9). Catalysed by acetyl-CoA C-acetyltransferase: CWI88_04210; acetyl-CoA acyltransferase: fadI, fadA.

## Further reactions
  Hexadecanoic acid <=> Palmitoyl-CoA. ATP + Hexadecanoic acid + CoA <=> AMP + Palmitoyl-CoA + Diphosphate (R01280, EC 6.2.1.3). Catalysed by long-chain-fatty-acid---CoA ligase: CWI88_09375.
  (S)-3-Hydroxybutanoyl-CoA <=> (R)-3-Hydroxybutanoyl-CoA (R03276, EC 5.1.2.3). Catalysed by 3-hydroxyacyl-CoA dehydrogenase / enoyl-CoA hydratase / 3-hydroxybutyryl-CoA epimerase: fadJ; 3-hydroxyacyl-CoA dehydrogenase / enoyl-CoA hydratase / 3-hydroxybutyryl-CoA epimerase / enoyl-CoA isomerase: fadB.
  Acyl-carrier protein + Long-chain fatty acid <=> Long-chain acyl-[acyl-carrier protein]. ATP + Long-chain fatty acid + Acyl-carrier protein <=> AMP + Diphosphate + Long-chain acyl-[acyl-carrier protein] (R01406, EC 6.2.1.20). Catalysed by acyl-[acyl-carrier-protein]-phospholipid O-acyltransferase / long-chain-fatty-acid--[acyl-carrier-protein] ligase: CWI88_04325.
  cis,cis-3,6-Dodecadienoyl-CoA <=> trans,cis-Lauro-2,6-dienoyl-CoA (R04756, EC 5.3.3.8). Catalysed by 3-hydroxyacyl-CoA dehydrogenase / enoyl-CoA hydratase / 3-hydroxybutyryl-CoA epimerase / enoyl-CoA isomerase: fadB.
  Primary alcohol <=> Aldehyde. Primary alcohol + NAD+ <=> Aldehyde + NADH + H+ (R00623, EC 1.1.1.1). Catalysed by alcohol dehydrogenase: fucO (CWI88_22375); S-(hydroxymethyl)glutathione dehydrogenase / alcohol dehydrogenase: CWI88_11875; acetaldehyde dehydrogenase / alcohol dehydrogenase: CWI88_09760; alcohol dehydrogenase, propanol-preferring: CWI88_11390.
  Aldehyde <=> Fatty acid. Aldehyde + NAD+ + H2O <=> Fatty acid + NADH + H+ (R00631, EC 1.2.1.3). Catalysed by aldehyde dehydrogenase (NAD+): CWI88_19370.
  Oxidized rubredoxin => Reduced rubredoxin. 2 Reduced rubredoxin + NAD+ + H+ <=> 2 Oxidized rubredoxin + NADH (R02000, EC 1.18.1.3). Catalysed by 3-phenylpropionate/trans-cinnamate dioxygenase ferredoxin reductase component: CWI88_03885.

## Modules complete in this genome
  beta-Oxidation, acyl-CoA synthesis (M00086)
  beta-Oxidation (M00087)
